Ubiquinone and other terpenoid-quinone biosynthesis - Methanimicrococcus hongohii
KEGG pathway mehf00130
Organism: Methanimicrococcus hongohii (Prokaryotes > Archaea > Methanobacteriota > Methanimicrococcus)
The steps and any description are KEGG's general ones. This genome's genes are matched to them by orthology.
Only part of this genome's gene assignments is listed here.
Class: Metabolism > Metabolism of cofactors and vitamins

Reactions:
  4-Hydroxy-3-polyprenylbenzoate => 2-Polyprenylphenol. 2-Polyprenylphenol + CO2 <=> 4-Hydroxy-3-polyprenylbenzoate (R04985, EC 4.1.1.98). Catalysed by flavin prenyltransferase: ubiX (MmiHf6_09790).
